MapMan bin: Cell cycle organisation > mitosis and meiosis > sister chromatid separation > cohesin dissociation > separase (ESP1)
Species: Durio zibethinus
Database: MapMan bin assignment (PLAZA 5.0)
Identifier: 13.3.4.4.3
Parent bin: Cell cycle organisation > mitosis and meiosis > sister chromatid separation > cohesin dissociation

Genes assigned to this bin (1):
- Duzib052G0069
